NAD(+) biosynthesis in Microcystis panniformis FACHB-1757

Class: Cofactor biosynthesis. Proteins placed by automatic annotation (unreviewed entries).

Sub-pathway: iminoaspartate from L-aspartate (oxidase route)
Step 1 of 1: L-aspartate oxidase (EC 1.4.3.16). Genes: VL20_4849 (A0A0K1S6G0)
  L-aspartate + O2 = iminosuccinate + H2O2 [RHEA:25876]

Sub-pathway: quinolinate from iminoaspartate
Step 1 of 1: quinolinate synthase (EC 2.5.1.72). Genes: nadA (VL20_754, A0A0K1RW72)
  iminosuccinate + dihydroxyacetone phosphate = quinolinate + phosphate + 2 H2O + H(+) [RHEA:25888]

Sub-pathway: nicotinate D-ribonucleotide from quinolinate
Step 1 of 1: nicotinate-nucleotide diphosphorylase (carboxylating) (EC 2.4.2.19). Genes: VL20_4730 (A0A0K1S668)
  nicotinate beta-D-ribonucleotide + CO2 + diphosphate = quinolinate + 5-phospho-alpha-D-ribose 1-diphosphate + 2 H(+) [RHEA:12733]

Sub-pathway: deamido-NAD(+) from nicotinate D-ribonucleotide
Step 1 of 1: nicotinate-nucleotide adenylyltransferase (EC 2.7.7.18). Genes: nadD (VL20_5704, A0A0K1S8R1)
  nicotinate beta-D-ribonucleotide + ATP + H(+) = deamido-NAD(+) + diphosphate [RHEA:22860]

Sub-pathway: NAD(+) from deamido-NAD(+) (L-Gln route)
Step 1 of 1: NAD(+) synthase (glutamine-hydrolyzing) (EC 6.3.5.1). Genes: nadE (VL20_5702, A0A0K1S8Z0)
  deamido-NAD(+) + L-glutamine + ATP + H2O = L-glutamate + AMP + diphosphate + NAD(+) + H(+) [RHEA:24384]
